Organism: Brachypodium distachyon
Source: MapMan bin assignment (PLAZA 5.0)

Genes assigned to this bin (8):
Bradi3g16657, Bradi4g32950, LOC100843849, LOC104581444, LOC104583957, LOC106865637, LOC106865901, LOC112269505

MapMan bin: Phytohormone action > signalling peptides > NCRP (non-cysteine-rich-peptide) category > GLV/RGF/CLEL-peptide activity > RGF-precursor polypeptide
Identifier: 11.10.1.8.1
Parent bin: Phytohormone action > signalling peptides > NCRP (non-cysteine-rich-peptide) category > GLV/RGF/CLEL-peptide activity
